One subsystem of EMBL GEMs Sphingobium czechense LL01, a genome-scale metabolic model of Sphingobium czechense LL01: 7 reactions and 8 genes.
The model file names no subsystems; reactions are grouped by the subsystem or pathway that their identifiers have in BiGG, VMH, KEGG or MetaCyc, so a group may be only a fragment of its pathway.

reaction | equation | compartment | EC | gene rule | PMID
Alanine racemase | L-Alanine ⇌ D-Alanine | cytosol | 5.1.1.1 | WP_066608776.1 | -
D-Amino acid dehydrogenase | D-Alanine + FAD + H2O → FADH2 + Ammonium + Pyruvate | cytosol | 1.4.99.1 | WP_066608276.1 | -
L-alanine transaminase | 2-Oxoglutarate + L-Alanine ⇌ L-Glutamate + Pyruvate | cytosol | 2.6.1.2 | WP_066599661.1 | -
Aspartate transaminase | 2-Oxoglutarate + L-Aspartate ⇌ L-Glutamate + Oxaloacetate | cytosol | 2.6.1.1 | WP_066600191.1 or WP_066600968.1 | -
L-asparaginase | L-Asparagine + H2O → L-Aspartate + Ammonium | cytosol | 3.5.1.38 | WP_066604186.1 | -
Asparagine synthase (glutamine-hydrolysing) | L-Aspartate + ATP + L-Glutamine + H2O → AMP + L-Asparagine + L-Glutamate + H+ + Diphosphate | cytosol | 6.3.5.4 | WP_066603413.1 | -
L-aspartate oxidase | L-Aspartate + H2O + O2 → Hydrogen peroxide + Ammonium + Oxaloacetate | cytosol | 1.4.3.2 | WP_066605739.1 | -

Genes: WP_066608776.1, WP_066599661.1, WP_066604186.1, WP_066603413.1, WP_066605739.1, WP_066600191.1, WP_066600968.1, WP_066608276.1

Subsystem: Alanine and Aspartate Metabolism